Regulon: evm.TU.supercontig_19.62 targets
Species: Carica papaya
Database: PlantRegMap
Method: promoter motif matches that lie in conserved elements or pass the FunTFBS conservation filter

Targets with a functional binding site (FunTFBS) (7):
evm.TU.supercontig_123.52, evm.TU.supercontig_20.116, evm.TU.supercontig_222.22, evm.TU.supercontig_25.119, evm.TU.supercontig_285.3, evm.TU.supercontig_3.244, evm.TU.supercontig_5.205

Targets with a motif in a conserved element (60):
evm.TU.contig_29561, evm.TU.supercontig_1.104, evm.TU.supercontig_1.168, evm.TU.supercontig_104.103, evm.TU.supercontig_104.22, evm.TU.supercontig_1052.1, evm.TU.supercontig_107.100, evm.TU.supercontig_1188.1, evm.TU.supercontig_119.97, evm.TU.supercontig_123.13, evm.TU.supercontig_1240.2, evm.TU.supercontig_1248.1, evm.TU.supercontig_128.3, evm.TU.supercontig_130.64, evm.TU.supercontig_14.252, evm.TU.supercontig_14.44, evm.TU.supercontig_142.58, evm.TU.supercontig_16.87, evm.TU.supercontig_165.32, evm.TU.supercontig_17.71, evm.TU.supercontig_17.78, evm.TU.supercontig_178.24, evm.TU.supercontig_18.24, evm.TU.supercontig_19.168, evm.TU.supercontig_21.145,
evm.TU.supercontig_229.16, evm.TU.supercontig_2335.1, evm.TU.supercontig_26.107, evm.TU.supercontig_26.137, evm.TU.supercontig_26.143, evm.TU.supercontig_2684.1, evm.TU.supercontig_27.148, evm.TU.supercontig_28.95, evm.TU.supercontig_3.137, evm.TU.supercontig_3.359, evm.TU.supercontig_30.65, evm.TU.supercontig_343.2, evm.TU.supercontig_35.22, evm.TU.supercontig_36.169, evm.TU.supercontig_423.5, evm.TU.supercontig_43.69, evm.TU.supercontig_44.113, evm.TU.supercontig_47.55, evm.TU.supercontig_48.206, evm.TU.supercontig_5.117, evm.TU.supercontig_51.115, evm.TU.supercontig_52.32, evm.TU.supercontig_62.11, evm.TU.supercontig_62.125, evm.TU.supercontig_66.35,
evm.TU.supercontig_66.75, evm.TU.supercontig_70.83, evm.TU.supercontig_73.79, evm.TU.supercontig_73.82, evm.TU.supercontig_8.66, evm.TU.supercontig_89.58, evm.TU.supercontig_9.114, evm.TU.supercontig_90.64, evm.TU.supercontig_90.69, evm.TU.supercontig_92.54
